MapMan bin: Photosynthesis > photophosphorylation > photosystem II > PS-II complex > component PsbJ
Species: Marchantia polymorpha
Database: MapMan bin assignment (MapMan store resource 538)
Identifier: 1.1.1.2.4
Parent bin: Photosynthesis > photophosphorylation > photosystem II > PS-II complex

Genes assigned to this bin (1):
- yp_009479631.1
